# RNA processing > RNA surveillance > mRNA deadenylation-dependent decay > mRNA decapping complex > regulatory component DCP5

Organism: Allium sativum
Source: MapMan bin assignment (PLAZA 5.0)

Genes assigned to this bin (1):
- Asa6G01371

Identifier: 16.4.2.2.3
Parent bin: RNA processing > RNA surveillance > mRNA deadenylation-dependent decay > mRNA decapping complex
